One subsystem of EMBL GEMs Solirubrum puertoriconensis MC1A, a genome-scale metabolic model of Solirubrum puertoriconensis MC1A: 6 reactions and 5 genes.
The model file names no subsystems; reactions are grouped by the subsystem or pathway that their identifiers have in BiGG, VMH, KEGG or MetaCyc, so a group may be only a fragment of its pathway.

1. Glutaminase, EC 6.3.5.5
   L-Glutamine + H2O -> L-Glutamate + Ammonium  (periplasm)
   Genes: WP_078063068.1

2. Glutamine synthetase, EC 6.3.1.2
   ATP + L-Glutamate + Ammonium -> ADP + L-Glutamine + H+ + Phosphate  (cytosol)
   Genes: WP_059070638.1

3. Glutaminase, EC 6.3.5.5
   L-Glutamine + H2O -> L-Glutamate + Ammonium  (cytosol)
   Genes: WP_059070622.1

4. Glutamate Decarboxylase, EC 4.1.1.15
   L-Glutamate + H+ -> 4-Aminobutanoate + CO2  (cytosol)
   Genes: WP_059069565.1

5. Glutamate dehydrogenase  NAD, EC 1.4.1.4
   L-Glutamate + H2O + NAD+ -> 2-Oxoglutarate + H+ + NADH + Ammonium  (cytosol)
   Genes: WP_059072745.1

6. Glutamate dehydrogenase (NADP), EC 1.4.1.4
   L-Glutamate + H2O + NADP+ <-> 2-Oxoglutarate + H+ + NADPH + Ammonium  (cytosol)
   Genes: WP_059072745.1

Subsystem: Glutamate metabolism